Pathway: Biosynthesis of unsaturated fatty acids - Citrobacter freundii CFNIH1
KEGG pathway cfd01040
Organism: Citrobacter freundii CFNIH1 (Prokaryotes > Bacteria > Enterobacteria > Citrobacter)
Projected from a reference pathway through KEGG orthologs, so not all of it need apply to this organism.
Class: Metabolism > Lipid metabolism

## Reactions
* Palmitoyl-CoA => Hexadecanoic acid. Palmitoyl-CoA + H2O <=> CoA + Hexadecanoic acid (R01274, EC 3.1.2.2, 3.1.2.20, 3.1.2.-). Catalysed by acyl-CoA thioesterase I: CFNIH1_12625; acyl-CoA thioesterase II: CFNIH1_12395; acyl-CoA thioesterase: CFNIH1_18970.
